Pathway: Oxidative phosphorylation - Chimaeribacter arupi
KEGG pathway caru00190
Organism: Chimaeribacter arupi (Prokaryotes > Bacteria > Enterobacteria > Chimaeribacter)
Projected from a reference pathway through KEGG orthologs, so not all of it need apply to this organism.
Class: Metabolism > Energy metabolism

Reactions
* Succinate + Quinone => Fumarate + Hydroquinone. Quinone + Succinate <=> Hydroquinone + Fumarate (R02164, EC 1.3.5.1). Catalysed by succinate dehydrogenase flavoprotein subunit: sdhA (P0E69_14175); succinate dehydrogenase iron-sulfur subunit: P0E69_14170; succinate dehydrogenase cytochrome b subunit: sdhC (P0E69_14185); succinate dehydrogenase membrane anchor subunit: sdhD (P0E69_14180); succinate dehydrogenase flavoprotein subunit: frdA (P0E69_02300); succinate dehydrogenase iron-sulfur subunit: P0E69_02295; succinate dehydrogenase subunit C: frdC (P0E69_02290); succinate dehydrogenase subunit D: frdD (P0E69_02285).
* Ubiquinone + NADH + H+ => Ubiquinol + NAD+. Ubiquinone + NADH + H+ + 4 H+ <=> Ubiquinol + NAD+ + 4 H+ (R11945, EC 7.1.1.2). Catalysed by NADH-quinone oxidoreductase subunit A: P0E69_06020; NADH-quinone oxidoreductase subunit B: P0E69_06025; NADH-quinone oxidoreductase subunit E: nuoE (P0E69_06035); NADH-quinone oxidoreductase subunit F: nuoF (P0E69_06040); NADH-quinone oxidoreductase subunit G: nuoG (P0E69_06045); NADH-quinone oxidoreductase subunit H: nuoH (P0E69_06050); NADH-quinone oxidoreductase subunit I: nuoI (P0E69_06055); NADH-quinone oxidoreductase subunit J: nuoJ (P0E69_06060); NADH-quinone oxidoreductase subunit K: nuoK (P0E69_06065); NADH-quinone oxidoreductase subunit L: nuoL (P0E69_06070); NADH-quinone oxidoreductase subunit M: nuoM (P0E69_06075); NADH-quinone oxidoreductase subunit N: nuoN (P0E69_06080); NADH-quinone oxidoreductase subunit C/D: nuoC (P0E69_06030).

Other genes on the map
* P0E69_12255: NAD(P)/FAD-dependent oxidoreductase [K03885; EC 1.6.5.9]
* cyoE (P0E69_15125): heme o synthase [K02257; EC 2.5.1.141]
* P0E69_15120: cytochrome o ubiquinol oxidase subunit IV [K02300]
* P0E69_15115: cytochrome o ubiquinol oxidase subunit III [K02299]
* cyoA (P0E69_15105): cytochrome o ubiquinol oxidase subunit II [K02297; EC 7.1.1.3]
* P0E69_08545: cytochrome ubiquinol oxidase subunit I [K00425; EC 7.1.1.7]
* cydA (P0E69_14140): cytochrome ubiquinol oxidase subunit I [K00425; EC 7.1.1.7]
* P0E69_14665: cytochrome ubiquinol oxidase subunit I [K00425; EC 7.1.1.7]
* P0E69_20935: cytochrome ubiquinol oxidase subunit I [K00425; EC 7.1.1.7]
* cydB (P0E69_08540): cytochrome d ubiquinol oxidase subunit II [K00426; EC 7.1.1.7]
* cydB (P0E69_14135): cytochrome d ubiquinol oxidase subunit II [K00426; EC 7.1.1.7]
* cydB (P0E69_14670): cytochrome d ubiquinol oxidase subunit II [K00426; EC 7.1.1.7]
* P0E69_20940: cytochrome d ubiquinol oxidase subunit II [K00426; EC 7.1.1.7]
* cydX (P0E69_14130): cytochrome bd-I oxidase subunit CydX [K00424; EC 7.1.1.7]
* atpA (P0E69_19865): F0F1 ATP synthase subunit alpha [K02111; EC 7.1.2.2, 7.2.2.1]
* atpD (P0E69_19875): F0F1 ATP synthase subunit beta [K02112; EC 7.1.2.2, 7.2.2.1]
* atpG (P0E69_19870): F0F1 ATP synthase subunit gamma [K02115]
* atpH (P0E69_19860): F0F1 ATP synthase subunit delta [K02113]
* P0E69_19880: F0F1 ATP synthase subunit epsilon [K02114]
* atpB (P0E69_19845): F0F1 ATP synthase subunit A [K02108]
* atpF (P0E69_19855): F0F1 ATP synthase subunit B [K02109]
* atpE (P0E69_19850): F0F1 ATP synthase subunit C [K02110]
* ppa (P0E69_02520): inorganic diphosphatase [K01507; EC 3.6.1.1]
* ppk1 (P0E69_05210): polyphosphate kinase 1 [K00937; EC 2.7.4.1]

Modules complete in this genome
* Fumarate reductase, prokaryotes (M00150)
* Cytochrome bd ubiquinol oxidase (M00153)
* NADH:quinone oxidoreductase, prokaryotes (M00144)
* Succinate dehydrogenase, prokaryotes (M00149)
* F-type ATPase, prokaryotes and chloroplasts (M00157)
